Organism: Agromyces aureus AR33, genome GCF_001660485.1 (Actinomycetota); 1 of 1 orthologous groups of one pathway present.

- Eda, 2-keto-3-deoxy-6-phosphogluconate aldolase (COG0800; EC 4.1.2.14): ATC03_RS05495 (WP_084003310.1, 221 aa), ATC03_RS14910 (WP_067878741.1, 202 aa)
  2-dehydro-3-deoxy-6-phospho-D-gluconate = D-glyceraldehyde 3-phosphate + pyruvate

Pathway or system: Entner-Doudoroff pathway.
